Organism: Lotus japonicus
Source: MapMan bin assignment (MapMan store resource 543)

Genes assigned to this bin (1):
- lotjagi6g1v0135600

MapMan bin: Photosynthesis > photophosphorylation > photosystem II > photosynthetic acclimation > non-photochemical quenching (NPQ) > qE/qZ-type quenching > regulatory protein (NPQ6)
Identifier: 1.1.1.5.3.1.7
Parent bin: Photosynthesis > photophosphorylation > photosystem II > photosynthetic acclimation > non-photochemical quenching (NPQ) > qE/qZ-type quenching
